# Carbohydrate metabolism > gluconeogenesis > pyruvate orthophosphate dikinase activity > regulatory pyruvate orthophosphate dikinase kinase

Organism: Helianthus annuus
Source: MapMan bin assignment (PLAZA 5.0)

Genes assigned to this bin (2):
- HanXRQChr01g0002521
- HanXRQChr05g0130051

Identifier: 3.10.2.2
Parent bin: Carbohydrate metabolism > gluconeogenesis > pyruvate orthophosphate dikinase activity
